EMBL GEMs Microbulbifer thermotolerans DAU221: Glycerophospholipid metabolism (part 2 of 2)
Organism: Microbulbifer thermotolerans DAU221
180 reactions and 18 genes.
The model file names no subsystems; reactions are grouped by the subsystem or pathway that their identifiers have in BiGG, VMH, KEGG or MetaCyc, so a group may be only a fragment of its pathway.

94. 2-acyl-glycerophospho-glycerol acyltransferase (n-C18:0) (2AGPGAT180)
   2-Acyl-sn-glycero-3-phosphoglycerol (n-C18:0) + ATP + Octadecanoate (n-C18:0) -> AMP + Phosphatidylglycerol (dioctadecanoyl, n-C18:0) + Diphosphate  (cytosol)
   Genes: A3224_RS02925 [WP_067151246_1]

95. Phosphatidylglycerol phosphate phosphatase (periplasm, n-C14:0) (PGPP120pp), EC 3.1.3.27
   H2O + Phosphatidylglycerophosphate (didodecanoyl, n-C12:0) -> Phosphatidylglycerol (didodecanoyl, n-C12:0) + Phosphate  (periplasm)
   Genes: A3224_RS12610 [WP_067155246_1]

96. Cardiolipin synthase (periplasmic, n-C12:0) (CLPNS120pp)
   2 Phosphatidylglycerol (didodecanoyl, n-C12:0) <-> Cardiolipin (tetradodecanoyl, n-C12:0) + Glycerol  (periplasm)
   Genes: A3224_RS12390 [WP_067155140_1]

97. Cardiolipin hydrolase (periplasm, n-C12:0) (CLPNH120pp)
   Cardiolipin (tetradodecanoyl, n-C12:0) + H2O -> H+ + 1,2-didodecanoyl-sn-glycerol 3-phosphate + Phosphatidylglycerol (didodecanoyl, n-C12:0)  (periplasm)

98. Phosphatidate phosphatase (periplasmic, n-C12:0) (PAPA120pp)
   H2O + 1,2-didodecanoyl-sn-glycerol 3-phosphate -> 1,2-Diacyl-sn-glycerol (didodecanoyl, n-C12:0) + Phosphate  (periplasm)

99. Phospholipase A2 (phosphatidate, n-C12:0) (periplasm) (PLIPA2A120pp), EC 3.1.1.4
   H2O + 1,2-didodecanoyl-sn-glycerol 3-phosphate -> 1-dodecanoyl-sn-glycerol 3-phosphate + Dodecanoate (n-C12:0) + H+  (periplasm)
   Genes: WP_082817592.1

100. Lysophospholipase L1 (2-acylglycerophosphotidate, n-C12:0) (periplasm) (LPLIPAL1A120pp), EC 3.1.1.5
   1-dodecanoyl-sn-glycerol 3-phosphate + H2O -> Dodecanoate (n-C12:0) + Glycerol 3-phosphate + H+  (periplasm)
   Genes: A3224_RS10810 [WP_067154342_1]

101. Phospholipase A1 (phosphatidylglycerol, n-C12:0) (periplasm) (PLIPA1G120pp)
   H2O + Phosphatidylglycerol (didodecanoyl, n-C12:0) -> 2-Acyl-sn-glycero-3-phosphoglycerol (n-C12:0) + Dodecanoate (n-C12:0) + H+  (periplasm)
   Genes: WP_082817592.1

102. Phospholipase A2 (phosphatidylglycerol, n-C12:0) (periplasm) (PLIPA2G120pp)
   H2O + Phosphatidylglycerol (didodecanoyl, n-C12:0) -> 1-Acyl-sn-glycero-3-phosphoglycerol (n-C12:0) + Dodecanoate (n-C12:0) + H+  (periplasm)
   Genes: WP_082817592.1

103. Lysophospholipase L1 (2-acylglycerophosphoglycerol, n-C12:0) (periplasm) (LPLIPAL1G120pp)
   1-Acyl-sn-glycero-3-phosphoglycerol (n-C12:0) + H2O -> Dodecanoate (n-C12:0) + Glycerophosphoglycerol + H+  (periplasm)
   Genes: A3224_RS10810 [WP_067154342_1]

104. Glycerophosphodiester phosphodiesterase (Glycerophosphoglycerol) (GPDDA4pp), EC 3.1.4.46
   Glycerophosphoglycerol + H2O -> Glycerol + Glycerol 3-phosphate + H+  (periplasm)
   Genes: glpQ [WP_082817364_1]

105. Cardiolipin synthase (periplasmic, n-C14:0) (CLPNS140pp)
   2 Phosphatidylglycerol (ditetradecanoyl, n-C14:0) <-> Cardiolipin (tetratetradecanoyl, n-C14:0) + Glycerol  (periplasm)
   Genes: A3224_RS12390 [WP_067155140_1]

106. Cardiolipin hydrolase (periplasm, n-C14:0) (CLPNH140pp)
   Cardiolipin (tetratetradecanoyl, n-C14:0) + H2O -> H+ + 1,2-ditetradecanoyl-sn-glycerol 3-phosphate + Phosphatidylglycerol (ditetradecanoyl, n-C14:0)  (periplasm)

107. Phosphatidate phosphatase (periplasmic, n-C14:0) (PAPA140pp)
   H2O + 1,2-ditetradecanoyl-sn-glycerol 3-phosphate -> 1,2-Diacyl-sn-glycerol (ditetradecanoyl, n-C14:0) + Phosphate  (periplasm)

108. Phospholipase A2 (phosphatidate, n-C14:0) (periplasm) (PLIPA2A140pp), EC 3.1.1.4
   H2O + 1,2-ditetradecanoyl-sn-glycerol 3-phosphate -> 1-tetradecanoyl-sn-glycerol 3-phosphate + H+ + Tetradecanoate (n-C14:0)  (periplasm)
   Genes: WP_082817592.1

109. Lysophospholipase L1 (2-acylglycerophosphotidate, n-C14:0) (periplasm) (LPLIPAL1A140pp), EC 3.1.1.5
   1-tetradecanoyl-sn-glycerol 3-phosphate + H2O -> Glycerol 3-phosphate + H+ + Tetradecanoate (n-C14:0)  (periplasm)
   Genes: A3224_RS10810 [WP_067154342_1]

110. Phospholipase A1 (phosphatidylglycerol, n-C14:0) (periplasm) (PLIPA1G140pp)
   H2O + Phosphatidylglycerol (ditetradecanoyl, n-C14:0) -> 2-Acyl-sn-glycero-3-phosphoglycerol (n-C14:0) + H+ + Tetradecanoate (n-C14:0)  (periplasm)
   Genes: WP_082817592.1

111. Phospholipase A2 (phosphatidylglycerol, n-C14:0) (periplasm) (PLIPA2G140pp)
   H2O + Phosphatidylglycerol (ditetradecanoyl, n-C14:0) -> 1-Acyl-sn-glycero-3-phosphoglycerol (n-C14:0) + H+ + Tetradecanoate (n-C14:0)  (periplasm)
   Genes: WP_082817592.1

112. Lysophospholipase L1 (2-acylglycerophosphoglycerol, n-C14:0) (periplasm) (LPLIPAL1G140pp)
   1-Acyl-sn-glycero-3-phosphoglycerol (n-C14:0) + H2O -> Glycerophosphoglycerol + H+ + Tetradecanoate (n-C14:0)  (periplasm)
   Genes: A3224_RS10810 [WP_067154342_1]

113. Cardiolipin synthase (periplasmic, n-C14:1) (CLPNS141pp)
   2 Phosphatidylglycerol (ditetradec-7-enoyl, n-C14:1) <-> Cardiolipin (tetratetradec-7-enoyl, n-C14:1) + Glycerol  (periplasm)
   Genes: A3224_RS12390 [WP_067155140_1]

114. Cardiolipin hydrolase (periplasm, n-C14:1) (CLPNH141pp)
   Cardiolipin (tetratetradec-7-enoyl, n-C14:1) + H2O -> H+ + 1,2-ditetradec-7-enoyl-sn-glycerol 3-phosphate + Phosphatidylglycerol (ditetradec-7-enoyl, n-C14:1)  (periplasm)

115. Phosphatidate phosphatase (periplasmic, n-C14:1) (PAPA141pp)
   H2O + 1,2-ditetradec-7-enoyl-sn-glycerol 3-phosphate -> 1,2-Diacyl-sn-glycerol (ditetradec-7-enoyl, n-C14:1) + Phosphate  (periplasm)

116. Phospholipase A2 (phosphatidate, n-C14:1) (periplasm) (PLIPA2A141pp), EC 3.1.1.4
   H2O + 1,2-ditetradec-7-enoyl-sn-glycerol 3-phosphate -> 1-tetradec-7-enoyl-sn-glycerol 3-phosphate + H+ + Tetradecenoate (n-C14:1)  (periplasm)
   Genes: WP_082817592.1

117. Lysophospholipase L1 (2-acylglycerophosphotidate, n-C14:1) (periplasm) (LPLIPAL1A141pp), EC 3.1.1.5
   1-tetradec-7-enoyl-sn-glycerol 3-phosphate + H2O -> Glycerol 3-phosphate + H+ + Tetradecenoate (n-C14:1)  (periplasm)
   Genes: A3224_RS10810 [WP_067154342_1]

118. Phospholipase A1 (phosphatidylglycerol, n-C14:1) (periplasm) (PLIPA1G141pp)
   H2O + Phosphatidylglycerol (ditetradec-7-enoyl, n-C14:1) -> 2-Acyl-sn-glycero-3-phosphoglycerol (n-C14:1) + H+ + Tetradecenoate (n-C14:1)  (periplasm)
   Genes: WP_082817592.1

119. Phospholipase A2 (phosphatidylglycerol, n-C14:1) (periplasm) (PLIPA2G141pp)
   H2O + Phosphatidylglycerol (ditetradec-7-enoyl, n-C14:1) -> 1-Acyl-sn-glycero-3-phosphoglycerol (n-C14:1) + H+ + Tetradecenoate (n-C14:1)  (periplasm)
   Genes: WP_082817592.1

120. Lysophospholipase L1 (2-acylglycerophosphoglycerol, n-C14:1) (periplasm) (LPLIPAL1G141pp)
   1-Acyl-sn-glycero-3-phosphoglycerol (n-C14:1) + H2O -> Glycerophosphoglycerol + H+ + Tetradecenoate (n-C14:1)  (periplasm)
   Genes: A3224_RS10810 [WP_067154342_1]

121. Cardiolipin synthase (periplasmic, n-C16:0) (CLPNS160pp)
   2 Phosphatidylglycerol (dihexadecanoyl, n-C16:0) <-> Cardiolipin (tetrahexadecanoyl, n-C16:0) + Glycerol  (periplasm)
   Genes: A3224_RS12390 [WP_067155140_1]

122. Cardiolipin hydrolase (periplasm, n-C16:0) (CLPNH160pp)
   Cardiolipin (tetrahexadecanoyl, n-C16:0) + H2O -> H+ + 1,2-dihexadecanoyl-sn-glycerol 3-phosphate + Phosphatidylglycerol (dihexadecanoyl, n-C16:0)  (periplasm)

123. Phosphatidate phosphatase (periplasmic, n-C16:0) (PAPA160pp), EC 3.1.3.4
   H2O + 1,2-dihexadecanoyl-sn-glycerol 3-phosphate -> 1,2-Diacyl-sn-glycerol (dihexadecanoyl, n-C16:0) + Phosphate  (periplasm)

124. Phospholipase A2 (phosphatidate, n-C16:0) (periplasm) (PLIPA2A160pp), EC 3.1.1.4
   H2O + 1,2-dihexadecanoyl-sn-glycerol 3-phosphate -> 1-hexadecanoyl-sn-glycerol 3-phosphate + H+ + Hexadecanoate (n-C16:0)  (periplasm)
   Genes: WP_082817592.1

125. Lysophospholipase L1 (2-acylglycerophosphotidate, n-C16:0) (periplasm) (LPLIPAL1A160pp), EC 3.1.1.5
   1-hexadecanoyl-sn-glycerol 3-phosphate + H2O -> Glycerol 3-phosphate + H+ + Hexadecanoate (n-C16:0)  (periplasm)
   Genes: A3224_RS10810 [WP_067154342_1]

126. Phospholipase A1 (phosphatidylglycerol, n-C16:0) (periplasm) (PLIPA1G160pp)
   H2O + Phosphatidylglycerol (dihexadecanoyl, n-C16:0) -> 2-Acyl-sn-glycero-3-phosphoglycerol (n-C16:0) + H+ + Hexadecanoate (n-C16:0)  (periplasm)
   Genes: WP_082817592.1

127. Phospholipase A2 (phosphatidylglycerol, n-C16:0) (periplasm) (PLIPA2G160pp)
   H2O + Phosphatidylglycerol (dihexadecanoyl, n-C16:0) -> 1-Acyl-sn-glycero-3-phosphoglycerol (n-C16:0) + H+ + Hexadecanoate (n-C16:0)  (periplasm)
   Genes: WP_082817592.1

128. Lysophospholipase L1 (2-acylglycerophosphoglycerol, n-C16:0) (periplasm) (LPLIPAL1G160pp)
   1-Acyl-sn-glycero-3-phosphoglycerol (n-C16:0) + H2O -> Glycerophosphoglycerol + H+ + Hexadecanoate (n-C16:0)  (periplasm)
   Genes: A3224_RS10810 [WP_067154342_1]

129. Cardiolipin synthase (periplasmic, n-C16:1) (CLPNS161pp)
   2 Phosphatidylglycerol (dihexadec-9-enoyl, n-C16:1) <-> Cardiolipin (tetrahexadec-9-enoyl, n-C16:1) + Glycerol  (periplasm)
   Genes: A3224_RS12390 [WP_067155140_1]

130. Cardiolipin hydrolase (periplasm, n-C16:1) (CLPNH161pp)
   Cardiolipin (tetrahexadec-9-enoyl, n-C16:1) + H2O -> H+ + 1,2-dihexadec-9-enoyl-sn-glycerol 3-phosphate + Phosphatidylglycerol (dihexadec-9-enoyl, n-C16:1)  (periplasm)

131. Phosphatidate phosphatase (periplasmic, n-C16:1) (PAPA161pp)
   H2O + 1,2-dihexadec-9-enoyl-sn-glycerol 3-phosphate -> 1,2-Diacyl-sn-glycerol (dihexadec-9-enoyl, n-C16:1) + Phosphate  (periplasm)

132. Phospholipase A2 (phosphatidate, n-C16:1) (periplasm) (PLIPA2A161pp)
   H2O + 1,2-dihexadec-9-enoyl-sn-glycerol 3-phosphate -> 1-hexadec-9-enoyl-sn-glycerol 3-phosphate + H+ + Hexadecenoate (n-C16:1)  (periplasm)
   Genes: WP_082817592.1

133. Lysophospholipase L1 (2-acylglycerophosphotidate, n-C16:1) (periplasm) (LPLIPAL1A161pp)
   1-hexadec-9-enoyl-sn-glycerol 3-phosphate + H2O -> Glycerol 3-phosphate + H+ + Hexadecenoate (n-C16:1)  (periplasm)
   Genes: A3224_RS10810 [WP_067154342_1]

134. Phospholipase A1 (phosphatidylglycerol, n-C16:1) (periplasm) (PLIPA1G161pp)
   H2O + Phosphatidylglycerol (dihexadec-9-enoyl, n-C16:1) -> 2-Acyl-sn-glycero-3-phosphoglycerol (n-C16:1) + H+ + Hexadecenoate (n-C16:1)  (periplasm)
   Genes: WP_082817592.1

135. Phospholipase A2 (phosphatidylglycerol, n-C16:1) (periplasm) (PLIPA2G161pp)
   H2O + Phosphatidylglycerol (dihexadec-9-enoyl, n-C16:1) -> 1-Acyl-sn-glycero-3-phosphoglycerol (n-C16:1) + H+ + Hexadecenoate (n-C16:1)  (periplasm)
   Genes: WP_082817592.1

136. Lysophospholipase L1 (2-acylglycerophosphoglycerol, n-C16:1) (periplasm) (LPLIPAL1G161pp)
   1-Acyl-sn-glycero-3-phosphoglycerol (n-C16:1) + H2O -> Glycerophosphoglycerol + H+ + Hexadecenoate (n-C16:1)  (periplasm)
   Genes: A3224_RS10810 [WP_067154342_1]

137. Cardiolipin synthase (periplasmic, n-C18:0) (CLPNS180pp)
   2 Phosphatidylglycerol (dioctadecanoyl, n-C18:0) <-> Cardiolipin (tetraoctadecanoyl, n-C18:0) + Glycerol  (periplasm)
   Genes: A3224_RS12390 [WP_067155140_1]

138. Cardiolipin hydrolase (periplasm, n-C18:0) (CLPNH180pp)
   Cardiolipin (tetraoctadecanoyl, n-C18:0) + H2O -> H+ + 1,2-dioctadecanoyl-sn-glycerol 3-phosphate + Phosphatidylglycerol (dioctadecanoyl, n-C18:0)  (periplasm)

139. Phosphatidate phosphatase (periplasmic, n-C18:0) (PAPA180pp)
   H2O + 1,2-dioctadecanoyl-sn-glycerol 3-phosphate -> 1,2-Diacyl-sn-glycerol (dioctadecanoyl, n-C18:0) + Phosphate  (periplasm)

140. Phospholipase A2 (phosphatidate, n-C18:0) (periplasm) (PLIPA2A180pp), EC 3.1.1.4
   H2O + 1,2-dioctadecanoyl-sn-glycerol 3-phosphate -> 1-octadecanoyl-sn-glycerol 3-phosphate + H+ + Octadecanoate (n-C18:0)  (periplasm)
   Genes: WP_082817592.1

141. Lysophospholipase L1 (2-acylglycerophosphotidate, n-C18:0) (periplasm) (LPLIPAL1A180pp), EC 3.1.1.5
   1-octadecanoyl-sn-glycerol 3-phosphate + H2O -> Glycerol 3-phosphate + H+ + Octadecanoate (n-C18:0)  (periplasm)
   Genes: A3224_RS10810 [WP_067154342_1]

142. Phospholipase A1 (phosphatidylglycerol, n-C18:0) (periplasm) (PLIPA1G180pp)
   H2O + Phosphatidylglycerol (dioctadecanoyl, n-C18:0) -> 2-Acyl-sn-glycero-3-phosphoglycerol (n-C18:0) + H+ + Octadecanoate (n-C18:0)  (periplasm)
   Genes: WP_082817592.1

143. Phospholipase A2 (phosphatidylglycerol, n-C18:0) (periplasm) (PLIPA2G180pp)
   H2O + Phosphatidylglycerol (dioctadecanoyl, n-C18:0) -> 1-Acyl-sn-glycero-3-phosphoglycerol (n-C18:0) + H+ + Octadecanoate (n-C18:0)  (periplasm)
   Genes: WP_082817592.1

144. Lysophospholipase L1 (2-acylglycerophosphoglycerol, n-C18:0) (periplasm) (LPLIPAL1G180pp)
   1-Acyl-sn-glycero-3-phosphoglycerol (n-C18:0) + H2O -> Glycerophosphoglycerol + H+ + Octadecanoate (n-C18:0)  (periplasm)
   Genes: A3224_RS10810 [WP_067154342_1]

145. Cardiolipin synthase (periplasmic, n-C18:1) (CLPNS181pp)
   2 Phosphatidylglycerol (dioctadec-11-enoyl, n-C18:1) <-> Cardiolipin (tetraoctadec-11-enoyl, n-C18:1) + Glycerol  (periplasm)
   Genes: A3224_RS12390 [WP_067155140_1]

146. Cardiolipin hydrolase (periplasm, n-C18:1) (CLPNH181pp)
   Cardiolipin (tetraoctadec-11-enoyl, n-C18:1) + H2O -> H+ + 1,2-dioctadec-11-enoyl-sn-glycerol 3-phosphate + Phosphatidylglycerol (dioctadec-11-enoyl, n-C18:1)  (periplasm)

147. Phosphatidate phosphatase (periplasmic, n-C18:1) (PAPA181pp)
   H2O + 1,2-dioctadec-11-enoyl-sn-glycerol 3-phosphate -> 1,2-Diacyl-sn-glycerol (dioctadec-11-enoyl, n-C18:1) + Phosphate  (periplasm)

148. Phospholipase A2 (phosphatidate, n-C18:1) (periplasm) (PLIPA2A181pp)
   H2O + 1,2-dioctadec-11-enoyl-sn-glycerol 3-phosphate -> 1-octadec-11-enoyl-sn-glycerol 3-phosphate + H+ + Octadecenoate (n-C18:1)  (periplasm)
   Genes: WP_082817592.1

149. Lysophospholipase L1 (2-acylglycerophosphotidate, n-C18:1) (periplasm) (LPLIPAL1A181pp)
   1-octadec-11-enoyl-sn-glycerol 3-phosphate + H2O -> Glycerol 3-phosphate + H+ + Octadecenoate (n-C18:1)  (periplasm)
   Genes: A3224_RS10810 [WP_067154342_1]

150. Phospholipase A1 (phosphatidylglycerol, n-C18:1) (periplasm) (PLIPA1G181pp)
   H2O + Phosphatidylglycerol (dioctadec-11-enoyl, n-C18:1) -> 2-Acyl-sn-glycero-3-phosphoglycerol (n-C18:1) + H+ + Octadecenoate (n-C18:1)  (periplasm)
   Genes: WP_082817592.1

151. Phospholipase A2 (phosphatidylglycerol, n-C18:1) (periplasm) (PLIPA2G181pp)
   H2O + Phosphatidylglycerol (dioctadec-11-enoyl, n-C18:1) -> 1-Acyl-sn-glycero-3-phosphoglycerol (n-C18:1) + H+ + Octadecenoate (n-C18:1)  (periplasm)
   Genes: WP_082817592.1

152. Lysophospholipase L1 (2-acylglycerophosphoglycerol, n-C18:1) (periplasm) (LPLIPAL1G181pp)
   1-Acyl-sn-glycero-3-phosphoglycerol (n-C18:1) + H2O -> Glycerophosphoglycerol + H+ + Octadecenoate (n-C18:1)  (periplasm)
   Genes: A3224_RS10810 [WP_067154342_1]

153. Phosphatidylglycerol phosphate phosphatase (periplasm, n-C14:0) (PGPP140pp)
   H2O + Phosphatidylglycerophosphate (ditetradecanoyl, n-C14:0) -> Phosphatidylglycerol (ditetradecanoyl, n-C14:0) + Phosphate  (periplasm)
   Genes: A3224_RS12610 [WP_067155246_1]

154. Phosphatidylglycerol phosphate phosphatase (periplasm, n-C14:1) (PGPP141pp)
   H2O + Phosphatidylglycerophosphate (ditetradec-7-enoyl, n-C14:1) -> Phosphatidylglycerol (ditetradec-7-enoyl, n-C14:1) + Phosphate  (periplasm)
   Genes: A3224_RS12610 [WP_067155246_1]

155. Phosphatidylglycerol phosphate phosphatase (periplasm, n-C16:0) (PGPP160pp), EC 3.1.3.27
   H2O + Phosphatidylglycerophosphate (dihexadecanoyl, n-C16:0) -> Phosphatidylglycerol (dihexadecanoyl, n-C16:0) + Phosphate  (periplasm)
   Genes: A3224_RS12610 [WP_067155246_1]

156. Phosphatidylglycerol phosphate phosphatase (periplasm, n-C16:1) (PGPP161pp), EC 3.1.3.27
   H2O + Phosphatidylglycerophosphate (dihexadec-9-enoyl, n-C16:1) -> Phosphatidylglycerol (dihexadec-9-enoyl, n-C16:1) + Phosphate  (periplasm)
   Genes: A3224_RS12610 [WP_067155246_1]

157. Phosphatidylglycerol phosphate phosphatase (periplasm, n-C18:0) (PGPP180pp), EC 3.1.3.27
   H2O + Phosphatidylglycerophosphate (dioctadecanoyl, n-C18:0) -> Phosphatidylglycerol (dioctadecanoyl, n-C18:0) + Phosphate  (periplasm)
   Genes: A3224_RS12610 [WP_067155246_1]

158. Phosphatidylglycerol phosphate phosphatase (periplasm, n-C18:1) (PGPP181pp), EC 3.1.3.27
   H2O + Phosphatidylglycerophosphate (dioctadec-11-enoyl, n-C18:1) -> Phosphatidylglycerol (dioctadec-11-enoyl, n-C18:1) + Phosphate  (periplasm)
   Genes: A3224_RS12610 [WP_067155246_1]

159. Phospholipase A1 (phosphatidylethanolamine, n-C12:0) (periplasm) (PLIPA1E120pp)
   H2O + Phosphatidylethanolamine (didodecanoyl, n-C12:0) -> 2-Acyl-sn-glycero-3-phosphoethanolamine (n-C12:0) + Dodecanoate (n-C12:0) + H+  (periplasm)
   Genes: WP_082817592.1

160. Phospholipase A1 (phosphatidylethanolamine, n-C14:0) (periplasm) (PLIPA1E140pp)
   H2O + Phosphatidylethanolamine (ditetradecanoyl, n-C14:0) -> 2-Acyl-sn-glycero-3-phosphoethanolamine (n-C14:0) + H+ + Tetradecanoate (n-C14:0)  (periplasm)
   Genes: WP_082817592.1

161. Phospholipase A1 (phosphatidylethanolamine, n-C14:1) (periplasm) (PLIPA1E141pp)
   H2O + Phosphatidylethanolamine (ditetradec-7-enoyl, n-C14:1) -> 2-Acyl-sn-glycero-3-phosphoethanolamine (n-C14:1) + H+ + Tetradecenoate (n-C14:1)  (periplasm)
   Genes: WP_082817592.1

162. Phospholipase A1 (phosphatidylethanolamine, n-C16:0) (periplasm) (PLIPA1E160pp), EC 3.1.1.32
   H2O + Phosphatidylethanolamine (dihexadecanoyl, n-C16:0) -> 2-Acyl-sn-glycero-3-phosphoethanolamine (n-C16:0) + H+ + Hexadecanoate (n-C16:0)  (periplasm)
   Genes: WP_082817592.1

163. Phospholipase A1 (phosphatidylethanolamine, n-C16:1) (periplasm) (PLIPA1E161pp)
   H2O + Phosphatidylethanolamine (dihexadec-9enoyl, n-C16:1) -> 2-Acyl-sn-glycero-3-phosphoethanolamine (n-C16:1) + H+ + Hexadecenoate (n-C16:1)  (periplasm)
   Genes: WP_082817592.1

164. Phospholipase A1 (phosphatidylethanolamine, n-C18:0) (periplasm) (PLIPA1E180pp), EC 3.1.1.32
   H2O + Phosphatidylethanolamine (dioctadecanoyl, n-C18:0) -> 2-Acyl-sn-glycero-3-phosphoethanolamine (n-C18:0) + H+ + Octadecanoate (n-C18:0)  (periplasm)
   Genes: WP_082817592.1

165. Phospholipase A1 (phosphatidylethanolamine, n-C18:1) (periplasm) (PLIPA1E181pp)
   H2O + Phosphatidylethanolamine (dioctadec-11-enoyl, n-C18:1) -> 2-Acyl-sn-glycero-3-phosphoethanolamine (n-C18:1) + H+ + Octadecenoate (n-C18:1)  (periplasm)
   Genes: WP_082817592.1

166. Phospholipase A2 (phosphatidylethanolamine, n-C12:0) (periplasm) (PLIPA2E120pp)
   H2O + Phosphatidylethanolamine (didodecanoyl, n-C12:0) -> 1-Acyl-sn-glycero-3-phosphoethanolamine (n-C12:0) + Dodecanoate (n-C12:0) + H+  (periplasm)
   Genes: WP_082817592.1

167. Lysophospholipase L1 (2-acylglycerophosphoethanolamine, n-C12:0) (periplasm) (LPLIPAL1E120pp)
   1-Acyl-sn-glycero-3-phosphoethanolamine (n-C12:0) + H2O -> Dodecanoate (n-C12:0) + Sn-Glycero-3-phosphoethanolamine + H+  (periplasm)
   Genes: A3224_RS10810 [WP_067154342_1]

168. Glycerophosphodiester phosphodiesterase (Glycerophosphoethanolamine) (GPDDA2pp), EC 3.1.4.46
   Sn-Glycero-3-phosphoethanolamine + H2O -> Ethanolamine + Glycerol 3-phosphate + H+  (periplasm)
   Genes: glpQ [WP_082817364_1]

169. Phospholipase A2 (phosphatidylethanolamine, n-C14:0) (periplasm) (PLIPA2E140pp)
   H2O + Phosphatidylethanolamine (ditetradecanoyl, n-C14:0) -> 1-Acyl-sn-glycero-3-phosphoethanolamine (n-C14:0) + H+ + Tetradecanoate (n-C14:0)  (periplasm)
   Genes: WP_082817592.1

170. Lysophospholipase L1 (2-acylglycerophosphoethanolamine, n-C14:0) (periplasm) (LPLIPAL1E140pp)
   1-Acyl-sn-glycero-3-phosphoethanolamine (n-C14:0) + H2O -> Sn-Glycero-3-phosphoethanolamine + H+ + Tetradecanoate (n-C14:0)  (periplasm)
   Genes: A3224_RS10810 [WP_067154342_1]

171. Phospholipase A2 (phosphatidylethanolamine, n-C14:1) (periplasm) (PLIPA2E141pp)
   H2O + Phosphatidylethanolamine (ditetradec-7-enoyl, n-C14:1) -> 1-Acyl-sn-glycero-3-phosphoethanolamine (n-C14:1) + H+ + Tetradecenoate (n-C14:1)  (periplasm)
   Genes: WP_082817592.1

172. Lysophospholipase L1 (2-acylglycerophosphoethanolamine, n-C14:1) (periplasm) (LPLIPAL1E141pp)
   1-Acyl-sn-glycero-3-phosphoethanolamine (n-C14:1) + H2O -> Sn-Glycero-3-phosphoethanolamine + H+ + Tetradecenoate (n-C14:1)  (periplasm)
   Genes: A3224_RS10810 [WP_067154342_1]

173. Phospholipase A2 (phosphatidylethanolamine, n-C16:0) (periplasm) (PLIPA2E160pp)
   H2O + Phosphatidylethanolamine (dihexadecanoyl, n-C16:0) -> 1-Acyl-sn-glycero-3-phosphoethanolamine (n-C16:0) + H+ + Hexadecanoate (n-C16:0)  (periplasm)
   Genes: WP_082817592.1

174. Lysophospholipase L1 (2-acylglycerophosphoethanolamine, n-C16:0) (periplasm) (LPLIPAL1E160pp)
   1-Acyl-sn-glycero-3-phosphoethanolamine (n-C16:0) + H2O -> Sn-Glycero-3-phosphoethanolamine + H+ + Hexadecanoate (n-C16:0)  (periplasm)
   Genes: A3224_RS10810 [WP_067154342_1]

175. Phospholipase A2 (phosphatidylethanolamine, n-C16:1) (periplasm) (PLIPA2E161pp)
   H2O + Phosphatidylethanolamine (dihexadec-9enoyl, n-C16:1) -> 1-Acyl-sn-glycero-3-phosphoethanolamine (n-C16:1) + H+ + Hexadecenoate (n-C16:1)  (periplasm)
   Genes: WP_082817592.1

176. Lysophospholipase L1 (2-acylglycerophosphoethanolamine, n-C16:1) (periplasm) (LPLIPAL1E161pp)
   1-Acyl-sn-glycero-3-phosphoethanolamine (n-C16:1) + H2O -> Sn-Glycero-3-phosphoethanolamine + H+ + Hexadecenoate (n-C16:1)  (periplasm)
   Genes: A3224_RS10810 [WP_067154342_1]

177. Phospholipase A2 (phosphatidylethanolamine, n-C18:0) (periplasm) (PLIPA2E180pp)
   H2O + Phosphatidylethanolamine (dioctadecanoyl, n-C18:0) -> 1-Acyl-sn-glycero-3-phosphoethanolamine (n-C18:0) + H+ + Octadecanoate (n-C18:0)  (periplasm)
   Genes: WP_082817592.1

178. Lysophospholipase L1 (2-acylglycerophosphoethanolamine, n-C18:0) (periplasm) (LPLIPAL1E180pp)
   1-Acyl-sn-glycero-3-phosphoethanolamine (n-C18:0) + H2O -> Sn-Glycero-3-phosphoethanolamine + H+ + Octadecanoate (n-C18:0)  (periplasm)
   Genes: A3224_RS10810 [WP_067154342_1]

179. Phospholipase A2 (phosphatidylethanolamine, n-C18:1) (periplasm) (PLIPA2E181pp)
   H2O + Phosphatidylethanolamine (dioctadec-11-enoyl, n-C18:1) -> 1-Acyl-sn-glycero-3-phosphoethanolamine (n-C18:1) + H+ + Octadecenoate (n-C18:1)  (periplasm)
   Genes: WP_082817592.1

180. Lysophospholipase L1 (2-acylglycerophosphoethanolamine, n-C18:1) (periplasm) (LPLIPAL1E181pp)
   1-Acyl-sn-glycero-3-phosphoethanolamine (n-C18:1) + H2O -> Sn-Glycero-3-phosphoethanolamine + H+ + Octadecenoate (n-C18:1)  (periplasm)
   Genes: A3224_RS10810 [WP_067154342_1]